EMBL GEMs Acidithiobacillus thiooxidans ATCC 19377: Pentose phosphate pathway
Organism: Acidithiobacillus thiooxidans ATCC 19377
9 reactions and 8 genes.
The model file names no subsystems; reactions are grouped by the subsystem or pathway that their identifiers have in BiGG, VMH, KEGG or MetaCyc, so a group may be only a fragment of its pathway.

- NADP+ + Beta D glucose 6 phosphate -> 6-phospho-D-glucono-1,5-lactone + H+ + NADPH in the cytosol. Beta-D-Glucose-6-phosphate NADP+ 1-oxoreductase (EC 1.1.1.49), encoded by zwf.
- D-Glucose 6-phosphate + NADP+ <-> 6-phospho-D-glucono-1,5-lactone + H+ + NADPH in the cytosol. Glucose 6-phosphate dehydrogenase (EC 1.1.1.49), encoded by zwf.
- 6-phospho-D-glucono-1,5-lactone + H2O -> 6-Phospho-D-gluconate + H+ in the cytosol. 6-phosphogluconolactonase (EC 3.1.1.31), encoded by WP_010637661.1.
- 6-Phospho-D-gluconate + NADP+ -> CO2 + NADPH + D-Ribulose 5-phosphate in the cytosol. Phosphogluconate dehydrogenase (EC 1.1.1.44), encoded by WP_010637957.1.
- D-Ribulose 5-phosphate <-> D-Xylulose 5-phosphate in the cytosol. Ribulose 5-phosphate 3-epimerase (EC 5.1.3.1), encoded by rpe.
- Alpha-D-Ribose 5-phosphate + D-Xylulose 5-phosphate <-> Glyceraldehyde 3-phosphate + Sedoheptulose 7-phosphate in the cytosol. Transketolase (EC 2.2.1.1), encoded by WP_010640893.1 or WP_010642490.1.
- Glyceraldehyde 3-phosphate + Sedoheptulose 7-phosphate <-> D-Erythrose 4-phosphate + D-Fructose 6-phosphate in the cytosol. Transaldolase (EC 2.2.1.2), encoded by WP_010641532.1.
- D-Erythrose 4-phosphate + D-Xylulose 5-phosphate <-> D-Fructose 6-phosphate + Glyceraldehyde 3-phosphate in the cytosol. Transketolase (EC 2.2.1.1), encoded by WP_010640893.1 or WP_010642490.1.
- Alpha-D-Ribose 5-phosphate <-> D-Ribulose 5-phosphate in the cytosol. Ribose-5-phosphate isomerase (EC 5.3.1.6), encoded by WP_010636941.1.